Transport, Outer Membrane Porin in Bacillus acidiproducens DSM 23148
Subsystem of EMBL GEMs Bacillus acidiproducens DSM 23148, a genome-scale metabolic model of Bacillus acidiproducens DSM 23148. It holds 80 reactions and 2 genes.
The model file names no subsystems; reactions are grouped by the subsystem or pathway that their identifiers have in BiGG, VMH, KEGG or MetaCyc, so a group may be only a fragment of its pathway.

- 2',3'-Cyclic AMP [extracellular space] ⇌ 2',3'-Cyclic AMP [periplasm]. 23cAMP transport via diffusion (extracellular to periplasm), no gene assigned.
- 2',3'-Cyclic CMP [extracellular space] ⇌ 2',3'-Cyclic CMP [periplasm]. 23cCMP transport via diffusion (extracellular to periplasm), no gene assigned.
- 2',3'-Cyclic GMP [extracellular space] ⇌ 2',3'-Cyclic GMP [periplasm]. 23cGMP transport via diffusion (extracellular to periplasm), no gene assigned.
- 2',3'-Cyclic UMP [extracellular space] ⇌ 2',3'-Cyclic UMP [periplasm]. 23cUMP transport via diffusion (extracellular to periplasm), no gene assigned.
- L-alanine-D-glutamate-meso-2,6-diaminoheptanedioate [extracellular space] ⇌ L-alanine-D-glutamate-meso-2,6-diaminoheptanedioate [periplasm]. LalaDgluMdap (tripeptide) transport via diffusion (extracellular to periplasm), no gene assigned.
- Acetate [extracellular space] ⇌ Acetate [periplasm]. Acetate transport via diffusion (extracellular to periplasm), encoded by WP_026314559.1.
- L-Alanine [extracellular space] ⇌ L-Alanine [periplasm]. L-alanine transport via diffusion (extracellular to periplasm), no gene assigned.
- N-Acetyl-D-glucosamine(anhydrous)N-Acetylmuramic acid [extracellular space] ⇌ N-Acetyl-D-glucosamine(anhydrous)N-Acetylmuramic acid [periplasm]. GlcNAc-anhMurNAc transport via diffusion (extracellular to periplasm), no gene assigned.
- L-Aspartate [extracellular space] ⇌ L-Aspartate [periplasm]. L-aspartate transport via diffusion (extracellular to periplasm), no gene assigned.
- Beta-Alanine [extracellular space] ⇌ Beta-Alanine [periplasm]. Beta-alanine transport via diffusion (extracellular to periplasm), no gene assigned.
- Butanesulfonate [extracellular space] ⇌ Butanesulfonate [periplasm]. Butanesulfonate transport via diffusion (extracellular to periplasm), encoded by WP_026314559.1.
- Butyrate (n-C4:0) [extracellular space] ⇌ Butyrate (n-C4:0) [periplasm]. Butyrate transport via diffusion (extracellular to periplasm), encoded by WP_026314559.1.
- Calcium [extracellular space] ⇌ Calcium [periplasm]. Calcium (Ca+2) transport via diffusion (extracellular to periplasm) (EC 3.6.3.8), encoded by WP_026314559.1.
- Cadmium [extracellular space] ⇌ Cadmium [periplasm]. Cadmium (Cd+2) transport via diffusion (extracellular to periplasm), encoded by WP_026314559.1.
- Cys-Gly [extracellular space] ⇌ Cys-Gly [periplasm]. L-Cysteinylglycine transport via diffusion (extracellular to periplasm), no gene assigned.
- Chloride [extracellular space] ⇌ Chloride [periplasm]. Chloride (Cl-1) transport via diffusion (extracellular to periplasm), encoded by WP_026314559.1.
- CO2 [extracellular space] ⇌ CO2 [periplasm]. CO2 transport via diffusion (extracellular to periplasm), encoded by WP_026314559.1.
- Co2+ [extracellular space] ⇌ Co2+ [periplasm]. Cobalt (Co+2) transport via diffusion (extracellular to periplasm), encoded by WP_026314559.1.
- L-Carnitine [extracellular space] ⇌ L-Carnitine [periplasm]. L-carnitine transport via diffusion (extracellular to periplasm), no gene assigned.
- Cu2+ [extracellular space] ⇌ Cu2+ [periplasm]. Copper (Cu+2) transport via diffusion (extracellular to periplasm), encoded by WP_026314559.1.
- Cu+ [extracellular space] ⇌ Cu+ [periplasm]. Copper (Cu+1) transport via diffusion (extracellular to periplasm), encoded by WP_026314559.1.
- D Arabinose [extracellular space] ⇌ D Arabinose [periplasm]. D-arabinose transport via diffusion (extracellular to periplasm), encoded by WP_018664970.1.
- D-Serine [extracellular space] ⇌ D-Serine [periplasm]. D-serine transport via diffusion (extracellular to periplasm), no gene assigned.
- Ethanesulfonate [extracellular space] ⇌ Ethanesulfonate [periplasm]. Ethanesulfonate transport via diffusion (extracellular to periplasm), encoded by WP_026314559.1.
- Ethanol [extracellular space] ⇌ Ethanol [periplasm]. Ethanol transport via diffusion (extracellular to periplasm), encoded by WP_026314559.1.
- Fe2+ [extracellular space] ⇌ Fe2+ [periplasm]. Iron (II) transport via diffusion (extracellular to periplasm), encoded by WP_026314559.1.
- Fe3+ [extracellular space] ⇌ Fe3+ [periplasm]. Iron (III) transport via diffusion (extracellular to periplasm), encoded by WP_026314559.1.
- Formate [extracellular space] ⇌ Formate [periplasm]. Formate transport via diffusion (extracellular to periplasm), encoded by WP_026314559.1.
- Fructoselysine [extracellular space] ⇌ Fructoselysine [periplasm]. Fructoselysine transporter via diffusion (extracellular), no gene assigned.
- D-Fructuronate [extracellular space] ⇌ D-Fructuronate [periplasm]. D-fructuronate transport via diffusion (extracellular), no gene assigned.
- Fumarate [extracellular space] ⇌ Fumarate [periplasm]. Fumarate transport via diffusion (extracellular to periplasm), no gene assigned.
- Sn-Glycero-3-phosphoethanolamine [extracellular space] ⇌ Sn-Glycero-3-phosphoethanolamine [periplasm]. Glycero-3-phosphoethanolamine transport via diffusion (extracellular to periplasm), no gene assigned.
- Glycerophosphoglycerol [extracellular space] ⇌ Glycerophosphoglycerol [periplasm]. Glycerophoglycerol transport via diffusion (extracellular to periplasm), no gene assigned.
- D-Galacturonate [extracellular space] ⇌ D-Galacturonate [periplasm]. D-galacturonate transport via diffusion (extracellular to periplasm), encoded by WP_026314559.1.
- D-Glucose [extracellular space] ⇌ D-Glucose [periplasm]. Glucose transport via diffusion (extracellular to periplasm), no gene assigned.
- D-Glucuronate [extracellular space] ⇌ D-Glucuronate [periplasm]. D-glucuronat transport via diffusion (extracellular to periplasm), encoded by WP_026314559.1.
- Glycine betaine [extracellular space] ⇌ Glycine betaine [periplasm]. Glycine betaine transport via diffusion (extracellular to periplasm), no gene assigned.
- Glycerol [extracellular space] ⇌ Glycerol [periplasm]. Glycerol transport via diffusion (extracellular to periplasm), encoded by WP_026314559.1.
- Glycine [extracellular space] ⇌ Glycine [periplasm]. Glycine transport via diffusion (extracellular to periplasm), no gene assigned.
- Guanosine [extracellular space] ⇌ Guanosine [periplasm]. Guanosine transport via diffusion (extracellular to periplasm), no gene assigned.
- H2O [extracellular space] ⇌ H2O [periplasm]. H2O transport via diffusion (extracellular to periplasm), encoded by WP_026314559.1 (can also be spontaneous).
- H2 [extracellular space] ⇌ H2 [periplasm]. Hydrogen transport via diffusion (extracellular to periplasm), encoded by WP_026314559.1.
- Hg2+ [extracellular space] ⇌ Hg2+ [periplasm]. Mercury (Hg+2) transport via diffusion (extracellular to periplasm), no gene assigned.
- H+ [extracellular space] ⇌ H+ [periplasm]. Proton transport via diffusion (extracellular to periplasm), encoded by WP_026314559.1.
- Hypoxanthine [extracellular space] ⇌ Hypoxanthine [periplasm]. Hypoxanthine transport via diffusion (extracellular to periplasm), encoded by WP_026314559.1.
- Isocitrate [extracellular space] ⇌ Isocitrate [periplasm]. Citrate transport via diffusion extracellular to periplasm, no gene assigned.
- L-Isoleucine [extracellular space] ⇌ L-Isoleucine [periplasm]. L-isoleucine transport via diffusion (extracellular to periplasm), encoded by WP_026314559.1.
- Isethionic acid [extracellular space] ⇌ Isethionic acid [periplasm]. Isethionate transport via diffusion (extracellular to periplasm), encoded by WP_026314559.1.
- L-alanine-D-glutamate [extracellular space] ⇌ L-alanine-D-glutamate [periplasm]. L-alanyl-D-glutamate transport via diffusion (extracellular to periplasm), no gene assigned.
- L-Leucine [extracellular space] ⇌ L-Leucine [periplasm]. L-leucine transport via diffusion (extracellular to periplasm), encoded by WP_026314559.1.
- L-Lysine [extracellular space] ⇌ L-Lysine [periplasm]. L-lysine transport via diffusion (extracellular to periplasm), encoded by WP_026314559.1.
- L-Malate [extracellular space] ⇌ L-Malate [periplasm]. Malate transport via diffusion (extracellular to periplasm), no gene assigned.
- Methanol [extracellular space] ⇌ Methanol [periplasm]. Methanol transport via diffusion (extracellular to periplasm), encoded by WP_026314559.1.
- Magnesium [extracellular space] ⇌ Magnesium [periplasm]. Magnesium (Mg+2) transport via diffusion (extracellular to periplasm), encoded by WP_026314559.1.
- D-Mannitol [extracellular space] ⇌ D-Mannitol [periplasm]. Mannitol transport via diffusion (extracellular to periplasm), no gene assigned.
- Mn2+ [extracellular space] ⇌ Mn2+ [periplasm]. Manganese (Mn+2) transport via diffusion (extracellular to periplasm), encoded by WP_026314559.1.
- Methanesulfonate [extracellular space] ⇌ Methanesulfonate [periplasm]. Methanesulfonate transport via diffusion (extracellular to periplasm), encoded by WP_026314559.1.
- Nitrous oxide [extracellular space] ⇌ Nitrous oxide [periplasm]. Nitrious oxide transport via diffusion (extracellular to periplasm), no gene assigned.
- Sodium [extracellular space] ⇌ Sodium [periplasm]. Sodium transport via diffusion (extracellular to periplasm), encoded by WP_026314559.1.
- Ammonium [extracellular space] ⇌ Ammonium [periplasm]. Ammonia transport via diffusion (extracellular to periplasm), encoded by WP_026314559.1 (can also be spontaneous).
- Nickel [extracellular space] ⇌ Nickel [periplasm]. Nickel transport via diffusion (extracellular to periplasm), encoded by WP_026314559.1.
- Nitrite [extracellular space] ⇌ Nitrite [periplasm]. Nitrite transport via diffusion (extracellular to periplasm), encoded by WP_026314559.1.
- Nitrate [extracellular space] ⇌ Nitrate [periplasm]. Nitrate transport via diffusion (extracellular to periplasm), encoded by WP_026314559.1.
- Oxaloacetate [extracellular space] ⇌ Oxaloacetate [periplasm]. Oxaloacetate transport via diffusion extracellular to periplasm (EC 5.3.2.2), no gene assigned.
- Octanoate (n-C8:0) [extracellular space] ⇌ Octanoate (n-C8:0) [periplasm]. Octanoate transport via diffusion (extracellular to periplasm), no gene assigned.
- Orotate [extracellular space] ⇌ Orotate [periplasm]. Orotate transport via diffusion (extracellular to periplasm), no gene assigned.
- L-Phenylalanine [extracellular space] ⇌ L-Phenylalanine [periplasm]. L-phenylalanine transport via diffusion (extracellular to periplasm), no gene assigned.
- Phosphate [extracellular space] ⇌ Phosphate [periplasm]. Phosphate transport via diffusion (extracellular to periplasm), encoded by WP_026314559.1.
- (R)-Pantothenate [extracellular space] ⇌ (R)-Pantothenate [periplasm]. Pantothenate transport via diffusion (extracellular to periplasm), no gene assigned.
- Propionate (n-C3:0) [extracellular space] ⇌ Propionate (n-C3:0) [periplasm]. Propionate transport via diffusion, encoded by WP_026314559.1.
- L-Prolinylglycine [extracellular space] ⇌ L-Prolinylglycine [periplasm]. L-Prolinylglycine transport via diffusion (extracellular to periplasm), no gene assigned.
- Putrescine [extracellular space] ⇌ Putrescine [periplasm]. Putrescine transport via diffusion (extracellular to periplasm), no gene assigned.
- Pyruvate [extracellular space] ⇌ Pyruvate [periplasm]. Pyruvate transport via diffusion (extracellular to periplasm), encoded by WP_026314559.1.
- Raffinose [extracellular space] ⇌ Raffinose [periplasm]. Raffinose transport transport via diffusion extracellular to periplasm, encoded by WP_018664970.1.
- Sulfate [extracellular space] ⇌ Sulfate [periplasm]. Sulfate transport via diffusion (extracellular to periplasm), encoded by WP_026314559.1.
- Taurine [extracellular space] ⇌ Taurine [periplasm]. Taurine transport via diffusion (extracellular to periplasm), encoded by WP_026314559.1.
- UMP [extracellular space] ⇌ UMP [periplasm]. UMP transport via diffusion (extracellular to periplasm), no gene assigned.
- Uracil [extracellular space] ⇌ Uracil [periplasm]. Uracil transport via diffusion (extracellular to periplasm), no gene assigned.
- L-Valine [extracellular space] ⇌ L-Valine [periplasm]. L-valine transport via diffusion (extracellular to periplasm), encoded by WP_026314559.1.
- Zinc [extracellular space] ⇌ Zinc [periplasm]. Zinc (Zn+2) transport via diffusion (extracellular to periplasm), encoded by WP_026314559.1.